Pantothenate and CoA biosynthesis - Campylobacter lanienae
KEGG pathway clx00770
Organism: Campylobacter lanienae (Prokaryotes > Bacteria > Campylobacterota > Campylobacter)
Genes are placed on KEGG's reference pathway by orthology. The organism may not use every step.
Class: Metabolism > Metabolism of cofactors and vitamins

[Coenzyme A biosynthesis, pantothenate => CoA (module M00120, complete in this genome)]
(1) Pantothenate => D-4'-Phosphopantothenate. ATP + Pantothenate <=> ADP + D-4'-Phosphopantothenate (R03018, EC 2.7.1.33). Catalysed by type III pantothenate kinase: coaX (CLAN_0697).
(2) D-4'-Phosphopantothenate => (R)-4'-Phosphopantothenoyl-L-cysteine. CTP + D-4'-Phosphopantothenate + L-Cysteine <=> CMP + Diphosphate + (R)-4'-Phosphopantothenoyl-L-cysteine (R04231, EC 6.3.2.5). Catalysed by phosphopantothenoylcysteine decarboxylase / phosphopantothenate---cysteine ligase: dfp (CLAN_0921).
(3) (R)-4'-Phosphopantothenoyl-L-cysteine => Pantetheine 4'-phosphate. (R)-4'-Phosphopantothenoyl-L-cysteine <=> Pantetheine 4'-phosphate + CO2 (R03269, EC 4.1.1.36). Catalysed by phosphopantothenoylcysteine decarboxylase / phosphopantothenate---cysteine ligase: dfp.
(4) Pantetheine 4'-phosphate <=> Dephospho-CoA. ATP + Pantetheine 4'-phosphate <=> Diphosphate + Dephospho-CoA (R03035, EC 2.7.7.3). Catalysed by pantetheine-phosphate adenylyltransferase: coaD (CLAN_0687).
(5) Dephospho-CoA => CoA. ATP + Dephospho-CoA <=> ADP + CoA (R00130, EC 2.7.1.24). Catalysed by dephospho-CoA kinase: coaE (CLAN_0034).

[Pantothenate biosynthesis, valine/L-aspartate => pantothenate (module M00119, partly present)]
(1) L-Valine <=> 3-Methyl-2-oxobutanoic acid. L-Valine + 2-Oxoglutarate <=> 3-Methyl-2-oxobutanoic acid + L-Glutamate (R01214, EC 2.6.1.42). Catalysed by branched-chain amino acid aminotransferase: ilvE (CLAN_0195).
(2) 3-Methyl-2-oxobutanoic acid => 2-Dehydropantoate. 5,10-Methylenetetrahydrofolate + 3-Methyl-2-oxobutanoic acid + H2O <=> Tetrahydrofolate + 2-Dehydropantoate (R01226, EC 2.1.2.11). Catalysed by 3-methyl-2-oxobutanoate hydroxymethyltransferase: panB (CLAN_0481).
(3) 2-Dehydropantoate <=> (R)-Pantoate. Reaction R02472. No gene is listed for this step.
(4) New starting compound: L-Aspartate => beta-Alanine. L-Aspartate <=> beta-Alanine + CO2 (R00489, EC 4.1.1.11). Catalysed by aspartate 1-decarboxylase: panD (CLAN_1543).
(5) (R)-Pantoate + beta-Alanine => Pantothenate. ATP + (R)-Pantoate + beta-Alanine <=> AMP + Diphosphate + Pantothenate (R02473, EC 6.3.2.1). Catalysed by pantoate--beta-alanine ligase: panC (CLAN_1178).

[Further reactions]
- CoA + Apo-[acyl-carrier protein] => Acyl-carrier protein + Adenosine 3',5'-bisphosphate. CoA + Apo-[acyl-carrier protein] <=> Adenosine 3',5'-bisphosphate + Acyl-carrier protein (R01625, EC 2.7.8.7, 2.7.8.-). Catalysed by holo-[acyl-carrier protein] synthase: acpS (CLAN_0840); 4'-phosphopantetheinyl transferase: CLAN_1493.
- Pyruvate => (S)-2-Acetolactate. (S)-2-Acetolactate + CO2 <=> 2 Pyruvate (R00226, EC 2.2.1.6). Catalysed by acetolactate synthase I/II/III large subunit: ilvI (CLAN_0809); acetolactate synthase I/III small subunit: ilvH (CLAN_0808).
- (S)-2-Acetolactate => (R)-2,3-Dihydroxy-3-methylbutanoate. (R)-2,3-Dihydroxy-3-methylbutanoate + NADP+ <=> (S)-2-Acetolactate + NADPH + H+ (R04439, EC 1.1.1.86). Catalysed by ketol-acid reductoisomerase: ilvC (CLAN_0721).
- (R)-2,3-Dihydroxy-3-methylbutanoate => 3-Methyl-2-oxobutanoic acid. (R)-2,3-Dihydroxy-3-methylbutanoate <=> 3-Methyl-2-oxobutanoic acid + H2O (R04441, EC 4.2.1.9). Catalysed by dihydroxy-acid dehydratase: ilvD (CLAN_1458).
- Pantetheine => Pantetheine 4'-phosphate. ATP + Pantetheine <=> ADP + Pantetheine 4'-phosphate (R02971, EC 2.7.1.33). Catalysed by type III pantothenate kinase: coaX.
- N-((R)-Pantothenoyl)-L-cysteine => (R)-4'-Phosphopantothenoyl-L-cysteine. ATP + N-((R)-Pantothenoyl)-L-cysteine <=> ADP + (R)-4'-Phosphopantothenoyl-L-cysteine (R04391, EC 2.7.1.33). Catalysed by type III pantothenate kinase: coaX.

[Modules complete in this genome]
- Valine/isoleucine biosynthesis, pyruvate => valine / 2-oxobutanoate => isoleucine (M00019)
- Coenzyme A biosynthesis, pantothenate => CoA (M00120)
